Organism: Rhizobium oryziradicis. Proteins placed by automatic annotation (unreviewed entries).

Sub-pathway: 1-deoxy-D-xylulose 5-phosphate from D-glyceraldehyde 3-phosphate and pyruvate
Step 1 of 1: 1-deoxy-D-xylulose-5-phosphate synthase (EC 2.2.1.7). Genes: dxs (BJF95_10875, A0A1Q8ZUR8)
  D-glyceraldehyde 3-phosphate + pyruvate + H(+) = 1-deoxy-D-xylulose 5-phosphate + CO2 [RHEA:12605]

Pathway: 1-deoxy-D-xylulose 5-phosphate biosynthesis (metabolic intermediate biosynthesis) in Rhizobium oryziradicis.
